Organism: Thioclava pacifica DSM 10166. Proteins placed by automatic annotation (unreviewed entries).

Sub-pathway: 2-hydroxy-3-oxobutyl phosphate from D-ribulose 5-phosphate
Step 1 of 1: 3,4-dihydroxy-2-butanone-4-phosphate synthase (EC 4.1.99.12). Genes: ribB (TP2_01570, A0A074JKW8)
  D-ribulose 5-phosphate = (2S)-2-hydroxy-3-oxobutyl phosphate + formate + H(+) [RHEA:18457]

Sub-pathway: 5-amino-6-(D-ribitylamino)uracil from GTP
Step 1 of 4: GTP cyclohydrolase II (EC 3.5.4.25). Genes: ribA (TP2_04610, A0A074JY01)
  GTP + 4 H2O = 2,5-diamino-6-hydroxy-4-(5-phosphoribosylamino)-pyrimidine + formate + 2 phosphate + 3 H(+) [RHEA:23704]
Step 2 of 4: diaminohydroxyphosphoribosylaminopyrimidine deaminase (EC 3.5.4.26); 5-amino-6-(5-phosphoribosylamino)uracil reductase (EC 1.1.1.193). Genes: TP2_01545 (A0A074JKW4)
  2,5-diamino-6-hydroxy-4-(5-phosphoribosylamino)-pyrimidine + H2O + H(+) = 5-amino-6-(5-phospho-D-ribosylamino)uracil + NH4(+) [RHEA:21868]
  5-amino-6-(5-phospho-D-ribitylamino)uracil + NADP(+) = 5-amino-6-(5-phospho-D-ribosylamino)uracil + NADPH + H(+) [RHEA:17845]

Sub-pathway: riboflavin from 2-hydroxy-3-oxobutyl phosphate and 5-amino-6-(D-ribitylamino)uracil
Step 1 of 2: 6,7-dimethyl-8-ribityllumazine synthase (EC 2.5.1.78). Genes: ribH (TP2_10575, A0A074J5X2), ribH (TP2_01575, A0A074JID7)
  (2S)-2-hydroxy-3-oxobutyl phosphate + 5-amino-6-(D-ribitylamino)uracil = 6,7-dimethyl-8-(1-D-ribityl)lumazine + phosphate + 2 H2O + H(+) [RHEA:26152]

Pathway: riboflavin biosynthesis (cofactor biosynthesis) in Thioclava pacifica DSM 10166.
